A KEGG organism pathway
Organism: Nocardioides lacus (Prokaryotes > Bacteria > Actinomycetota > Nocardioides)
Projected from a reference pathway through KEGG orthologs, so not all of it need apply to this organism.
Only part of this genome's gene assignments is listed here.

## Reaction sequence 1 (genes listed for only part of it)
1) D-Glucose 1-phosphate => ADP-glucose. Reaction R00948.
2) ADP-glucose => Amylose. Reaction R02421.
3) Amylose => Starch. Reaction R02110.
4) Starch => Maltodextrin. Starch + n H2O <=> (n+1) Maltodextrin (R11261, EC 3.2.1.68). Catalysed by isoamylase: glgX (P5P86_04015), glgX (P5P86_14665).
5) Maltodextrin <=> 1-alpha-D-[(1->4)-alpha-D-Glucosyl](n-1)-alpha-D-glucopyranoside (R01824, EC 5.4.99.15). Catalysed by (1->4)-alpha-D-glucan 1-alpha-D-glucosylmutase: treY (P5P86_04020).
6) 1-alpha-D-[(1->4)-alpha-D-Glucosyl](n-1)-alpha-D-glucopyranoside => alpha,alpha-Trehalose. 1-alpha-D-[(1->4)-alpha-D-Glucosyl](n-1)-alpha-D-glucopyranoside + H2O <=> alpha,alpha-Trehalose + Maltodextrin (R11256, EC 3.2.1.141). Catalysed by maltooligosyltrehalose trehalohydrolase: treZ (P5P86_04025).

## Reaction sequence 2
1) Starch => D-Glucose 1-phosphate. Starch + Orthophosphate <=> Amylose + D-Glucose 1-phosphate (R02111, EC 2.4.1.1). Catalysed by glycogen phosphorylase: glgP (P5P86_14670).
2) D-Glucose 1-phosphate <=> D-Glucose 6-phosphate (R08639, EC 5.4.2.2). Catalysed by phosphoglucomutase: pgm (P5P86_00515).

## Further reactions
* D-Glucose => D-Glucose 6-phosphate. ATP + D-Glucose <=> ADP + D-Glucose 6-phosphate (R00299, EC 2.7.1.2). Catalysed by glucokinase: P5P86_13825.
* D-Glucose 6-phosphate <=> D-Fructose 6-phosphate (R00771, EC 5.3.1.9). Catalysed by glucose-6-phosphate isomerase: pgi (P5P86_13055).
* alpha,alpha'-Trehalose 6-phosphate => alpha,alpha-Trehalose. alpha,alpha'-Trehalose 6-phosphate + H2O <=> alpha,alpha-Trehalose + Orthophosphate (R02778, EC 3.1.3.12). Catalysed by trehalose 6-phosphate phosphatase: otsB (P5P86_04705).
* Cellulose => Cellodextrin. Cellulose + H2O <=> Cellulose + Cellodextrin (R11307, EC 3.2.1.4). Catalysed by endoglucanase: P5P86_10195.
* Cellodextrin <=> Cellobiose (R11308, EC 3.2.1.4). Catalysed by endoglucanase: P5P86_10195.
* Starch <=> Dextrin + Maltose (R02112, EC 3.2.1.1). Catalysed by maltose alpha-D-glucosyltransferase / alpha-amylase: treS (P5P86_14690).
* Maltose => D-Glucose. Maltose + H2O <=> 2 D-Glucose (R00028, EC 3.2.1.20). Catalysed by alpha-glucosidase: P5P86_04630.
* Maltose <=> alpha,alpha-Trehalose (R01557, EC 5.4.99.16). Catalysed by maltose alpha-D-glucosyltransferase / alpha-amylase: treS.
* Maltose => alpha-Maltose 1-phosphate. ATP + Maltose <=> ADP + alpha-Maltose 1-phosphate (R09945, EC 2.7.1.175). Catalysed by maltokinase: P5P86_14695.
* Maltodextrin => Maltose. Maltodextrin + H2O <=> Maltose (R11262, EC 3.2.1.1). Catalysed by maltose alpha-D-glucosyltransferase / alpha-amylase: treS.
* Sucrose => D-Glucose + D-Fructose. Sucrose + H2O <=> D-Fructose + D-Glucose (R00801, EC 3.2.1.20). Catalysed by alpha-glucosidase: P5P86_04630.
* Dextran <=> Isomaltose (R11309, EC 3.2.1.11). Catalysed by dextranase: P5P86_19765.

Name of this pathway: Starch and sucrose metabolism - Nocardioides lacus
KEGG pathway nlb00500
Class: Metabolism > Carbohydrate metabolism
